Target: Myl12b
Organism: Mus musculus (translated from human by orthology)
Identifier: Q3THE2
Protein name: Myosin regulatory light chain 12B

Regulation collected from pathway and interaction resources:
- Mylk (Myosin light chain kinase, smooth muscle) activates Myl12b [Cui2007, HPRD, PhosphoSite, REACH, RLIMS-P, Sparser, Wang, dbPTM, iPTMnet; PMID 11278951, 11384979, 12185584, 12429016, 14592950, 15567063, 15710622, 17408635, 18984162, 26334100, 16460276, 22120626, 27643564, 27735862, 33234690, 11942626, 15946647]
- Dapk3 (Death-associated protein kinase 3) activates Myl12b [HPRD, PhosphoSite, RLIMS-P, SIGNOR, Sparser, dbPTM, iPTMnet; PMID 1178183, 12429016, 15096528, 24983477, 11942626, 15946647]
- Mylk3 (Myosin light chain kinase 3) activates Myl12b [Wang, dbPTM; PMID 11942626, 12429016, 15946647]
- Pnkd (Probable thioesterase PNKD) acts on Myl12b [HPRD, REACH; PMID 15188056, 29103325]
- Csnk2a1 (Casein kinase II subunit alpha) acts on Myl12b [PhosphoSite, iPTMnet; PMID 6593002]
- Ilk (Scaffold protein ILK) activates Myl12b [HPRD, PhosphoSite, SIGNOR, iPTMnet; PMID 11278951]
- Map3k12 (Mitogen-activated protein kinase kinase kinase 12) activates Myl12b [HPRD, PhosphoSite, SIGNOR, iPTMnet; PMID 11781833]
- Rock1 (Rho-associated protein kinase 1) activates Myl12b [Cui2007, HPRD, KEGG, KEGG-MEDICUS, PhosphoSite, SIGNOR, Wang, iPTMnet; PMID 12185584]
- Rock2 activates Myl12b [Cui2007, KEGG-MEDICUS, SIGNOR, Wang; PMID 25412762]
- Signalling regulators without a cited paper, each acts on Myl12b: Aurkb [HPRD, PhosphoSite, iPTMnet]; Prkca [iPTMnet]
- Signalling regulators without a cited paper, each activates (majority of sources) or inhibits Myl12b: Cd163 [KEGG]
- Signalling regulators without a cited paper, each activates Myl12b: Myl2, Myl9 [KEGG]; Mylk2 [Wang]; Pak1 [Cui2007, Reactome, Wang]; Ppp1r12b [Cui2007, Wang]
- Signalling regulators without a cited paper, each inhibits Myl12b: Ppp1ca, Ppp1cb, Ppp1cc [Wang]
- Signalling regulators without a cited paper, each inhibits (majority of sources) or activates Myl12b: Ppp1r12a [KEGG, Wang]
- Ar (Androgen receptor) regulates transcription of Myl12b [HTRIdb; PMID 20610535]
- Foxp3 (Forkhead box protein P3) regulates transcription of Myl12b [HTRIdb; PMID 20554955]
- Phosphorylation at Ser2 by Prkca [PhosphoSite]
- Phosphorylation at Thr19 by Dapk3 [HPRD, PhosphoSite, REACH, RLIMS-P, SIGNOR, Sparser, dbPTM; PMID 1178183, 12429016, 15096528, 24983477, 26334100, 27643564, 33234690, 11942626, 15946647]; Mylk3 [HPRD, PhosphoSite, REACH, RLIMS-P, SIGNOR, Sparser, dbPTM; PMID 1178183, 12429016, 15096528, 24983477, 26334100, 27643564, 33234690, 11942626, 15946647]; Mylk [HPRD, PhosphoSite, REACH, RLIMS-P, SIGNOR, Sparser, dbPTM; PMID 1178183, 12429016, 15096528, 24983477, 26334100, 27643564, 33234690, 11942626, 15946647]; Rock1 [HPRD, PhosphoSite, SIGNOR; PMID 12185584]; Map3k12 [HPRD, PhosphoSite, SIGNOR; PMID 11781833]; Ilk [HPRD, PhosphoSite, SIGNOR; PMID 11278951]; Dapk1 [PhosphoSite]
- Phosphorylation at Ser20 by Dapk3 [HPRD, PhosphoSite, REACH, RLIMS-P, SIGNOR, Sparser, dbPTM; PMID 1178183, 15096528, 16460276, 22120626, 24983477, 26334100, 27643564, 27735862, 33234690, 11942626, 12429016, 15946647]; Mylk3 [HPRD, PhosphoSite, REACH, RLIMS-P, SIGNOR, Sparser, dbPTM; PMID 1178183, 15096528, 16460276, 22120626, 24983477, 26334100, 27643564, 27735862, 33234690, 11942626, 12429016, 15946647]; Mylk [HPRD, PhosphoSite, REACH, RLIMS-P, SIGNOR, Sparser, dbPTM; PMID 1178183, 15096528, 16460276, 22120626, 24983477, 26334100, 27643564, 27735862, 33234690, 11942626, 12429016, 15946647]; Rock1 [HPRD, PhosphoSite, SIGNOR; PMID 12185584]; Ilk [HPRD, PhosphoSite, SIGNOR; PMID 11278951]; Map3k12 [HPRD, PhosphoSite]; Pak4 [PhosphoSite]; Dapk1 [PhosphoSite]; Rock2 [PhosphoSite]; Aurkb [HPRD, PhosphoSite]
- Phosphorylation at Thr135 by Csnk2a1 [PhosphoSite]
- Binding partners, no direction known: Myh9 [HINT, KEGG, Wang; PMID 33961781, 35271311]; Mylip [BioGRID, HPRD, Lit-BM-17; PMID 10593918]